A KEGG organism pathway
Organism: Rhodobacterales bacterium HKCCA1288 (Prokaryotes > Bacteria > Alphaproteobacteria > unclassified Rhodobacterales)
Derived from the reference map by orthology, which does not show that the pathway is active here.

Reaction sequence 1:
Step 1: Acetyl-CoA => Acetoacetyl-CoA. 2 Acetyl-CoA <=> CoA + Acetoacetyl-CoA (R00238, EC 2.3.1.9). Catalysed by acetyl-CoA C-acetyltransferase: I3V23_08435.
Step 2: Acetoacetyl-CoA => (R)-3-Hydroxybutanoyl-CoA. (R)-3-Hydroxybutanoyl-CoA + NADP+ <=> Acetoacetyl-CoA + NADPH + H+ (R01977, EC 1.1.1.36). Catalysed by acetoacetyl-CoA reductase: phbB (I3V23_08430).
Step 3: (R)-3-Hydroxybutanoyl-CoA => Crotonoyl-CoA. (R)-3-Hydroxybutanoyl-CoA <=> Crotonoyl-CoA + H2O (R03027, EC 4.2.1.55). Catalysed by 3-hydroxybutyryl-CoA dehydratase: I3V23_05985.
Step 4: Crotonoyl-CoA => (2S)-Ethylmalonyl-CoA. (2S)-Ethylmalonyl-CoA + NADP+ <=> Crotonoyl-CoA + CO2 + NADPH + H+ (R09291, EC 1.3.1.85). Catalysed by crotonyl-CoA carboxylase/reductase: ccrA (I3V23_06930).
Step 5: (2S)-Ethylmalonyl-CoA <=> (2R)-Ethylmalonyl-CoA (R09979, EC 5.1.99.1). Catalysed by methylmalonyl-CoA/ethylmalonyl-CoA epimerase: mce (I3V23_00435).
Step 6: (2R)-Ethylmalonyl-CoA <=> (2S)-Methylsuccinyl-CoA (R09292, EC 5.4.99.63). Catalysed by ethylmalonyl-CoA mutase: I3V23_06925.
Step 7: (2S)-Methylsuccinyl-CoA => 2-Methylfumaryl-CoA. (2S)-Methylsuccinyl-CoA + Electron-transferring flavoprotein <=> 2-Methylfumaryl-CoA + Reduced electron-transferring flavoprotein (R09293, EC 1.3.8.12). Catalysed by (2S)-methylsuccinyl-CoA dehydrogenase: I3V23_10315.
Step 8: 2-Methylfumaryl-CoA => L-erythro-3-Methylmalyl-CoA. L-erythro-3-Methylmalyl-CoA <=> 2-Methylfumaryl-CoA + H2O (R05076, EC 4.2.1.148). Catalysed by 2-methylfumaryl-CoA hydratase: I3V23_06865.
Step 9: L-erythro-3-Methylmalyl-CoA => Propanoyl-CoA + Glyoxylate. Propanoyl-CoA + Glyoxylate <=> L-erythro-3-Methylmalyl-CoA (R00934, EC 4.1.3.24). Catalysed by malyl-CoA/(S)-citramalyl-CoA lyase: I3V23_08345.
Step 10: Glyoxylate <=> L-Malyl-CoA. L-Malyl-CoA <=> Acetyl-CoA + Glyoxylate (R00473, EC 4.1.3.24). Catalysed by malyl-CoA/(S)-citramalyl-CoA lyase: I3V23_08345.
Step 11: L-Malyl-CoA => (S)-Malate. L-Malyl-CoA + H2O <=> (S)-Malate + CoA (R10612, EC 3.1.2.30). Catalysed by (3S)-malyl-CoA thioesterase: I3V23_06850.
Step 12: From the product of step 9: Propanoyl-CoA => (S)-Methylmalonyl-CoA. ATP + Propanoyl-CoA + HCO3- <=> ADP + Orthophosphate + (S)-Methylmalonyl-CoA (R01859, EC 6.4.1.3). Catalysed by propionyl-CoA carboxylase alpha subunit: I3V23_05810; propionyl-CoA carboxylase beta subunit: I3V23_05790.
Step 13: (S)-Methylmalonyl-CoA => (R)-Methylmalonyl-CoA. (R)-Methylmalonyl-CoA <=> (S)-Methylmalonyl-CoA (R02765, EC 5.1.99.1). Catalysed by methylmalonyl-CoA/ethylmalonyl-CoA epimerase: mce.
Step 14: (R)-Methylmalonyl-CoA <=> Succinyl-CoA (R00833, EC 5.4.99.2). Catalysed by methylmalonyl-CoA mutase: scpA (I3V23_05820).

Reaction sequence 2 (genes listed for only part of it):
Step 1: Oxaloacetate + Acetyl-CoA <=> Citrate. Citrate + CoA <=> Acetyl-CoA + H2O + Oxaloacetate (R00351, EC 2.3.3.1). Catalysed by citrate synthase: gltA (I3V23_03565), I3V23_12180.
Step 2: Citrate <=> cis-Aconitate. Citrate <=> cis-Aconitate + H2O (R01325, EC 4.2.1.3). Catalysed by aconitate hydratase: acnA (I3V23_00585).
Step 3: cis-Aconitate <=> Isocitrate. Isocitrate <=> cis-Aconitate + H2O (R01900, EC 4.2.1.3). Catalysed by aconitate hydratase: acnA.
Step 4: Isocitrate => Oxalosuccinate. Isocitrate + NADP+ <=> Oxalosuccinate + NADPH + H+ (R01899, EC 1.1.1.42). Catalysed by isocitrate dehydrogenase: I3V23_01590, I3V23_04270.
Step 5: Oxalosuccinate => 2-Oxoglutarate. Oxalosuccinate <=> 2-Oxoglutarate + CO2 (R00268, EC 1.1.1.42). Catalysed by isocitrate dehydrogenase: I3V23_01590, I3V23_04270.
Step 6: 2-Oxoglutarate => L-Glutamate. L-Glutamate + NADP+ + H2O <=> 2-Oxoglutarate + Ammonia + NADPH + H+ (R00248, EC 1.4.1.3). Catalysed by glutamate dehydrogenase (NAD(P)+): I3V23_11735.
Step 7: L-Glutamate => L-threo-3-Methylaspartate. Reaction R00262. No gene is listed for this step.
Step 8: L-threo-3-Methylaspartate => Mesaconate. Reaction R03696. No gene is listed for this step.
Step 9: Mesaconate => 2-Methylfumaryl-CoA. Reaction R10904. No gene is listed for this step.
Step 10: 2-Methylfumaryl-CoA => L-erythro-3-Methylmalyl-CoA. Reaction R05076 (I3V23_06865), as in step 8 of reaction sequence 1.
Step 11: L-erythro-3-Methylmalyl-CoA => Glyoxylate. Reaction R00934 (I3V23_08345), as in step 9 of reaction sequence 1.
Step 12: Glyoxylate + Acetyl-CoA <=> L-Malyl-CoA. Reaction R00473 (I3V23_08345), as in step 10 of reaction sequence 1.
Step 13: L-Malyl-CoA => (S)-Malate. Reaction R10612 (I3V23_06850), as in step 11 of reaction sequence 1.
Step 14: (S)-Malate <=> Oxaloacetate. (S)-Malate + NAD+ <=> Oxaloacetate + NADH + H+ (R00342, EC 1.1.1.37). Catalysed by malate dehydrogenase: mdh (I3V23_06840).

Further reactions:
- 2-Phosphoglycolate => Glycolate. 2-Phosphoglycolate + H2O <=> Glycolate + Orthophosphate (R01334, EC 3.1.3.18). Catalysed by phosphoglycolate phosphatase: I3V23_00360, I3V23_00385, I3V23_10655, gph (I3V23_13005).
- Glycolate + Oxygen <=> Glyoxylate + Hydrogen peroxide (R00475, EC 1.1.3.15). Catalysed by glycolate dehydrogenase FAD-linked subunit: I3V23_10780; glycolate dehydrogenase FAD-binding subunit: I3V23_10785; glycolate dehydrogenase iron-sulfur subunit: glcF (I3V23_10790).
- Glyoxylate + L-Glutamate => 2-Oxoglutarate + Glycine. Glycine + 2-Oxoglutarate <=> Glyoxylate + L-Glutamate (R00372, EC 2.6.1.44). Catalysed by alanine-glyoxylate transaminase / serine-glyoxylate transaminase / serine-pyruvate transaminase: I3V23_01530, I3V23_06955.
- Glyoxylate => Glycine. L-Alanine + Glyoxylate <=> Pyruvate + Glycine (R00369, EC 2.6.1.44). Catalysed by alanine-glyoxylate transaminase / serine-glyoxylate transaminase / serine-pyruvate transaminase: I3V23_01530, I3V23_06955.
- Glycine => L-Serine. 5,10-Methylenetetrahydrofolate + Glycine + H2O <=> Tetrahydrofolate + L-Serine (R00945, EC 2.1.2.1). Catalysed by glycine hydroxymethyltransferase: I3V23_12235.
- L-Serine + Glyoxylate <=> Hydroxypyruvate + Glycine (R00588, EC 2.6.1.45). Catalysed by alanine-glyoxylate transaminase / serine-glyoxylate transaminase / serine-pyruvate transaminase: I3V23_01530, I3V23_06955.
- Hydroxypyruvate => D-Glycerate. D-Glycerate + NAD+ <=> Hydroxypyruvate + NADH + H+ (R01388, EC 1.1.1.26, 1.1.1.81). Catalysed by glyoxylate reductase: I3V23_11375; glyoxylate/hydroxypyruvate reductase: I3V23_06815.
- Hydroxypyruvate => D-Glycerate. D-Glycerate + NADP+ <=> Hydroxypyruvate + NADPH + H+ (R01392, EC 1.1.1.79, 1.1.1.81). Catalysed by glyoxylate/hydroxypyruvate reductase: I3V23_06815.
- Glycine => Ammonia. Glycine + Tetrahydrofolate + NAD+ <=> 5,10-Methylenetetrahydrofolate + Ammonia + CO2 + NADH + H+ (R01221, EC 1.4.1.27). Catalysed by glycine cleavage system P protein (glycine dehydrogenase): gcvP (I3V23_06735); dihydrolipoyl dehydrogenase: lpdA (I3V23_01240), lpdA (I3V23_11040); glycine cleavage system T protein (aminomethyltransferase): gcvT (I3V23_06745); glycine cleavage system H protein: gcvH (I3V23_06740).
- (S)-Malate <=> Glyoxylate. (S)-Malate + CoA <=> Acetyl-CoA + H2O + Glyoxylate (R00472, EC 2.3.3.9). Catalysed by malate synthase: I3V23_00230.
- Formate <=> CO2. Formate + NAD+ <=> H+ + CO2 + NADH (R00519, EC 1.17.1.9). Catalysed by formate dehydrogenase major subunit: fdhF (I3V23_04430); formate dehydrogenase iron-sulfur subunit: I3V23_04435; formate dehydrogenase subunit delta: I3V23_04420; formate dehydrogenase subunit gamma: I3V23_04440.
- Glycolate <=> Glyoxylate. Glycolate + NADP+ <=> Glyoxylate + NADPH + H+ (R00465, EC 1.1.1.79). Catalysed by glyoxylate/hydroxypyruvate reductase: I3V23_06815.
- Glycolate => Glyoxylate. Glycolate + Acceptor <=> Glyoxylate + Reduced acceptor (R00476, EC 1.1.99.14). Catalysed by glycolate dehydrogenase FAD-linked subunit: I3V23_10780; glycolate dehydrogenase FAD-binding subunit: I3V23_10785; glycolate dehydrogenase iron-sulfur subunit: glcF.
- Glycolate <=> Glyoxylate. Glycolate + NAD+ <=> Glyoxylate + NADH + H+ (R00717, EC 1.1.1.26). Catalysed by glyoxylate reductase: I3V23_11375.
- L-Glutamate => L-Glutamine. ATP + L-Glutamate + Ammonia <=> ADP + Orthophosphate + L-Glutamine (R00253, EC 6.3.1.2). Catalysed by glutamine synthetase: glnA (I3V23_02395), I3V23_12000, I3V23_12010.
- Hydroxypyruvate <=> 2-Hydroxy-3-oxopropanoate (R01394, EC 5.3.1.22). Catalysed by hydroxypyruvate isomerase: I3V23_00680.
- D-Glycerate => 2-Phospho-D-glycerate. D-Glycerate + ATP <=> 2-Phospho-D-glycerate + ADP (R08572, EC 2.7.1.165). Catalysed by glycerate 2-kinase: I3V23_06145.
- Acetate => Acetyl-CoA. ATP + Acetate + CoA <=> AMP + Diphosphate + Acetyl-CoA (R00235, EC 6.2.1.1). Catalysed by acetyl-CoA synthetase: acs (I3V23_10945).
- 4-Hydroxy-2-oxoglutarate <=> Pyruvate + Glyoxylate (R00470, EC 4.1.3.42). Catalysed by 2-dehydro-3-deoxyphosphogluconate aldolase / (4S)-4-hydroxy-2-oxoglutarate aldolase: eda (I3V23_03215).
- N-Formylderivatives => Formate. 10-Formyltetrahydrofolate + H2O <=> Formate + Tetrahydrofolate (R00944, EC 3.5.1.10). Catalysed by formyltetrahydrofolate deformylase: purU (I3V23_00665).

This pathway is Glyoxylate and dicarboxylate metabolism - Rhodobacterales bacterium HKCCA1288.
KEGG pathway rbx00630
Class: Metabolism > Carbohydrate metabolism

Modules complete in this genome:
- Ethylmalonyl pathway (M00373)
- Propanoyl-CoA metabolism, propanoyl-CoA => succinyl-CoA (M00741)
- Glycine cleavage system (M00621)
